Organism: Citrus clementina
Source: MapMan bin assignment (PLAZA 5.0)

Genes assigned to this bin (3):
- LOC18040534 (protein OSB1, mitochondrial)
- LOC18046346 (protein OSB2, chloroplastic)
- LOC18051273 (protein OSB2, chloroplastic)

MapMan bin: Cell cycle organisation > organellar DNA replication > single-stranded DNA (ssDNA) maintenance > ssDNA-binding protein (OSB)
Identifier: 13.5.5.2
Parent bin: Cell cycle organisation > organellar DNA replication > single-stranded DNA (ssDNA) maintenance
